Organism: Shewanella denitrificans OS217. Proteins placed by automatic annotation (unreviewed entries).

Sub-pathway: spermidine from putrescine
Step 1 of 1: spermidine synthase (EC 2.5.1.16). Genes: speE (Sden_0699, Q12RD7)
  S-adenosyl 3-(methylsulfanyl)propylamine + putrescine = S-methyl-5'-thioadenosine + spermidine + H(+) [RHEA:12721]

Pathway: spermidine biosynthesis (amine and polyamine biosynthesis) in Shewanella denitrificans OS217.
